lymphoplasmacytic lymphoma
Mus musculus, Rat Genome Database disease ontology annotations

A B-cell lymphoma characterized by the accumulation of monoclonal cells in the bone marrow and peripheral lymphoid tissues, and associated with the production of serum immunoglobulin M (IgM) monoclonal protein.

Identifier: DOID:0060901
Synonyms: familial Waldenstrom's macroglobulinaemia; familial Waldenstrom macroglobulinaemia; familial Waldenstrom macroglobulinemia; familial Waldenstroms macroglobulinaemia; immunocytoma; lymphoplasmacytic lymphoma with IgM gammopathy
Parent terms: is a lymphoproliferative syndrome; is a vascular hemostatic disease; is a plasma cell neoplasm; is a B-cell lymphoma; is a Paraproteinemias; is a macroglobulinemia
Evidence codes: ISO sequence orthology

Genes annotated directly (7):
- Il6 (interleukin 6): ISO PMID:19573080
- Cxcr4 (C-X-C motif chemokine receptor 4): disease progression, ISO PMID:24711662
- Fcgr4 (Fc receptor, IgG, low affinity IV): disease progression, ISO PMID:21564078 | treatment, ISO PMID:15659493
- Myd88 (myeloid differentiation primary response gene 88): ISO from OMIM; ISO from ClinVar PMID:18669862; ISO from CTD PMID:30126942
- Gpx3 (glutathione peroxidase 3): ISO PMID:32763516
- Irf4 (interferon regulatory factor 4): ISO PMID:23355206
- Il10 (interleukin 10): ISO PMID:19573080

Shown not to apply (1):
- Il6 : no association, ISO PMID:19573080
